# Purine metabolism - Antarcticibacterium flavum
KEGG pathway afla00230
Organism: Antarcticibacterium flavum (Prokaryotes > Bacteria > Bacteroidota > Antarcticibacterium)
Derived from the reference map by orthology, which does not show that the pathway is active here.
Class: Metabolism > Nucleotide metabolism

## De novo purine biosynthesis, PRPP + glutamine => IMP (module M00048, complete in this genome)
Step 1: 5-Phospho-alpha-D-ribose 1-diphosphate + L-Glutamine => 5-Phosphoribosylamine. 5-Phosphoribosylamine + Diphosphate + L-Glutamate <=> L-Glutamine + 5-Phospho-alpha-D-ribose 1-diphosphate + H2O (R01072, EC 2.4.2.14). Catalysed by amidophosphoribosyltransferase: FHG64_10025.
Step 2: 5-Phosphoribosylamine => 5'-Phosphoribosylglycinamide. ATP + 5-Phosphoribosylamine + Glycine <=> ADP + Orthophosphate + 5'-Phosphoribosylglycinamide (R04144, EC 6.3.4.13). Catalysed by phosphoribosylamine---glycine ligase: purD (FHG64_09420).
Step 3: 5'-Phosphoribosylglycinamide => 5'-Phosphoribosyl-N-formylglycinamide. 10-Formyltetrahydrofolate + 5'-Phosphoribosylglycinamide <=> Tetrahydrofolate + 5'-Phosphoribosyl-N-formylglycinamide (R04325, EC 2.1.2.2). Catalysed by phosphoribosylglycinamide formyltransferase 1: FHG64_10040.
Step 4: 5'-Phosphoribosyl-N-formylglycinamide => 2-(Formamido)-N1-(5'-phosphoribosyl)acetamidine. ATP + 5'-Phosphoribosyl-N-formylglycinamide + L-Glutamine + H2O <=> ADP + Orthophosphate + 2-(Formamido)-N1-(5'-phosphoribosyl)acetamidine + L-Glutamate (R04463, EC 6.3.5.3). Catalysed by phosphoribosylformylglycinamidine synthase: purL (FHG64_18505).
Step 5: 2-(Formamido)-N1-(5'-phosphoribosyl)acetamidine => Aminoimidazole ribotide. ATP + 2-(Formamido)-N1-(5'-phosphoribosyl)acetamidine <=> ADP + Orthophosphate + Aminoimidazole ribotide (R04208, EC 6.3.3.1). Catalysed by phosphoribosylformylglycinamidine cyclo-ligase: FHG64_04995.
Step 6: Aminoimidazole ribotide => 5-Carboxyamino-1-(5-phospho-D-ribosyl)imidazole. ATP + Aminoimidazole ribotide + HCO3- <=> ADP + Orthophosphate + 5-Carboxyamino-1-(5-phospho-D-ribosyl)imidazole (R07404, EC 6.3.4.18). Catalysed by 5-(carboxyamino)imidazole ribonucleotide synthase: FHG64_07240.
Step 7: 5-Carboxyamino-1-(5-phospho-D-ribosyl)imidazole <=> 1-(5-Phospho-D-ribosyl)-5-amino-4-imidazolecarboxylate (R07405, EC 5.4.99.18). Catalysed by 5-(carboxyamino)imidazole ribonucleotide mutase: purE (FHG64_07245).
Step 8: 1-(5-Phospho-D-ribosyl)-5-amino-4-imidazolecarboxylate <=> 1-(5'-Phosphoribosyl)-5-amino-4-(N-succinocarboxamide)-imidazole. ATP + 1-(5-Phospho-D-ribosyl)-5-amino-4-imidazolecarboxylate + L-Aspartate <=> ADP + Orthophosphate + 1-(5'-Phosphoribosyl)-5-amino-4-(N-succinocarboxamide)-imidazole (R04591, EC 6.3.2.6). Catalysed by phosphoribosylaminoimidazole-succinocarboxamide synthase: FHG64_02505.
Step 9: 1-(5'-Phosphoribosyl)-5-amino-4-(N-succinocarboxamide)-imidazole <=> 1-(5'-Phosphoribosyl)-5-amino-4-imidazolecarboxamide. 1-(5'-Phosphoribosyl)-5-amino-4-(N-succinocarboxamide)-imidazole <=> Fumarate + 1-(5'-Phosphoribosyl)-5-amino-4-imidazolecarboxamide (R04559, EC 4.3.2.2). Catalysed by adenylosuccinate lyase: purB (FHG64_18730).
Step 10: 1-(5'-Phosphoribosyl)-5-amino-4-imidazolecarboxamide => 1-(5'-Phosphoribosyl)-5-formamido-4-imidazolecarboxamide. 10-Formyltetrahydrofolate + 1-(5'-Phosphoribosyl)-5-amino-4-imidazolecarboxamide <=> Tetrahydrofolate + 1-(5'-Phosphoribosyl)-5-formamido-4-imidazolecarboxamide (R04560, EC 2.1.2.3). Catalysed by phosphoribosylaminoimidazolecarboxamide formyltransferase / IMP cyclohydrolase: purH (FHG64_07590).
Step 11: 1-(5'-Phosphoribosyl)-5-formamido-4-imidazolecarboxamide <=> IMP. IMP + H2O <=> 1-(5'-Phosphoribosyl)-5-formamido-4-imidazolecarboxamide (R01127, EC 3.5.4.10). Catalysed by phosphoribosylaminoimidazolecarboxamide formyltransferase / IMP cyclohydrolase: purH.

## Guanine ribonucleotide biosynthesis, IMP => GDP,GTP (module M00050, complete in this genome)
Step 1: IMP => Xanthosine 5'-phosphate. IMP + NAD+ + H2O <=> Xanthosine 5'-phosphate + NADH + H+ (R01130, EC 1.1.1.205). Catalysed by IMP dehydrogenase: guaB (FHG64_14080).
Step 2: Xanthosine 5'-phosphate => GMP. ATP + Xanthosine 5'-phosphate + Ammonia <=> AMP + Diphosphate + GMP (R01230, EC 6.3.5.2). Catalysed by GMP synthase (glutamine-hydrolysing): guaA (FHG64_16570). Alternatively: ATP + Xanthosine 5'-phosphate + L-Glutamine + H2O <=> AMP + Diphosphate + GMP + L-Glutamate (R01231, EC 6.3.5.2). Catalysed by GMP synthase (glutamine-hydrolysing): guaA.
Step 3: GMP <=> GDP. ATP + GMP <=> ADP + GDP (R00332, EC 2.7.4.8). Catalysed by guanylate kinase: FHG64_08995.
Step 4: GDP <=> GTP. ATP + GDP <=> ADP + GTP (R00330, EC 2.7.4.6). Catalysed by nucleoside-diphosphate kinase: FHG64_17075.

## Adenine ribonucleotide biosynthesis, IMP => ADP,ATP (module M00049, complete in this genome)
Step 1: IMP => N6-(1,2-Dicarboxyethyl)-AMP. GTP + IMP + L-Aspartate <=> GDP + Orthophosphate + N6-(1,2-Dicarboxyethyl)-AMP (R01135, EC 6.3.4.4). Catalysed by adenylosuccinate synthase: FHG64_17010.
Step 2: N6-(1,2-Dicarboxyethyl)-AMP => AMP. N6-(1,2-Dicarboxyethyl)-AMP <=> Fumarate + AMP (R01083, EC 4.3.2.2). Catalysed by adenylosuccinate lyase: purB.
Step 3: AMP <=> ADP. ATP + AMP <=> 2 ADP (R00127, EC 2.7.4.3). Catalysed by adenylate kinase: FHG64_07230.
Step 4: ADP <=> ATP. ATP + NDP <=> ADP + Nucleoside triphosphate (R00331, EC 2.7.4.6). Catalysed by nucleoside-diphosphate kinase: FHG64_17075.

## Deoxyribonucleotide biosynthesis, ADP/GDP/CDP/UDP => dATP/dGTP/dCTP/dUTP (module M00053, complete in this genome)
Step 1: ADP => dADP. dADP + Thioredoxin disulfide + H2O <=> Thioredoxin + ADP (R02017, EC 1.17.4.1). Catalysed by ribonucleoside-diphosphate reductase alpha chain: FHG64_00065, FHG64_05135, FHG64_18980; ribonucleoside-diphosphate reductase beta chain: FHG64_05130, FHG64_08480.
Step 2: dADP <=> dATP. ATP + dADP <=> ADP + dATP (R01137, EC 2.7.4.6). Catalysed by nucleoside-diphosphate kinase: FHG64_17075.
Step 3: New starting compound: GDP => dGDP. dGDP + Thioredoxin disulfide + H2O <=> GDP + Thioredoxin (R02019, EC 1.17.4.1). Catalysed by ribonucleoside-diphosphate reductase alpha chain: FHG64_00065, FHG64_05135, FHG64_18980; ribonucleoside-diphosphate reductase beta chain: FHG64_05130, FHG64_08480.
Step 4: dGDP <=> dGTP. ATP + dGDP <=> ADP + dGTP (R01857, EC 2.7.4.6). Catalysed by nucleoside-diphosphate kinase: FHG64_17075.
Step 5: New starting compound: CDP => dCDP. dCDP + Thioredoxin disulfide + H2O <=> Thioredoxin + CDP (R02024, EC 1.17.4.1). Catalysed by ribonucleoside-diphosphate reductase alpha chain: FHG64_00065, FHG64_05135, FHG64_18980; ribonucleoside-diphosphate reductase beta chain: FHG64_05130, FHG64_08480.
Step 6: dCDP => dCTP. ATP + dCDP <=> ADP + dCTP (R02326, EC 2.7.4.6). Catalysed by nucleoside-diphosphate kinase: FHG64_17075.
Step 7: New starting compound: UDP => dUDP. dUDP + Thioredoxin disulfide + H2O <=> Thioredoxin + UDP (R02018, EC 1.17.4.1). Catalysed by ribonucleoside-diphosphate reductase alpha chain: FHG64_00065, FHG64_05135, FHG64_18980; ribonucleoside-diphosphate reductase beta chain: FHG64_05130, FHG64_08480.
Step 8: dUDP => dUTP. ATP + dUDP <=> ADP + dUTP (R02331, EC 2.7.4.6). Catalysed by nucleoside-diphosphate kinase: FHG64_17075.

## Adenine ribonucleotide degradation, AMP => Urate (module M00958, partly present)
Step 1: AMP => IMP. Reaction R00181. No gene is listed for this step.
Step 2: IMP => Inosine. IMP + H2O <=> Inosine + Orthophosphate (R01126, EC 3.1.3.5). Catalysed by 5'-nucleotidase: FHG64_14445; 5'-nucleotidase: FHG64_06015; 5'/3'-nucleotidase: surE (FHG64_07630), surE (FHG64_17345).
Step 3: From the substrate of step 1: AMP => Adenosine. AMP + H2O <=> Adenosine + Orthophosphate (R00183, EC 3.1.3.5). Catalysed by 5'-nucleotidase: FHG64_14445; 5'-nucleotidase: FHG64_06015; 5'/3'-nucleotidase: surE.
Step 4: Adenosine => Inosine. Reaction R01560. No gene is listed for this step.
Step 5: Inosine <=> Hypoxanthine. Inosine + Orthophosphate <=> Hypoxanthine + alpha-D-Ribose 1-phosphate (R01863, EC 2.4.2.1). Catalysed by purine-nucleoside phosphorylase: FHG64_07795; purine-nucleoside phosphorylase: deoD (FHG64_00620).
Step 6: Hypoxanthine => Xanthine. Hypoxanthine + NAD+ + H2O <=> Xanthine + NADH + H+ (R01768, EC 1.17.1.4). Catalysed by xanthine dehydrogenase YagR molybdenum-binding subunit: FHG64_05210; xanthine dehydrogenase YagS FAD-binding subunit: FHG64_05205; xanthine dehydrogenase YagT iron-sulfur-binding subunit: FHG64_05200.
Step 7: Xanthine => Urate. Xanthine + NAD+ + H2O <=> Urate + NADH + H+ (R02103, EC 1.17.1.4). Catalysed by xanthine dehydrogenase YagR molybdenum-binding subunit: FHG64_05210; xanthine dehydrogenase YagS FAD-binding subunit: FHG64_05205; xanthine dehydrogenase YagT iron-sulfur-binding subunit: FHG64_05200.

## Guanine ribonucleotide degradation, GMP => Urate (module M00959, partly present)
Step 1: GMP => Guanosine. GMP + H2O <=> Guanosine + Orthophosphate (R01227, EC 3.1.3.5). Catalysed by 5'-nucleotidase: FHG64_14445; 5'-nucleotidase: FHG64_06015; 5'/3'-nucleotidase: surE.
Step 2: Guanosine <=> Guanine. Guanosine + Orthophosphate <=> Guanine + alpha-D-Ribose 1-phosphate (R02147, EC 2.4.2.1). Catalysed by purine-nucleoside phosphorylase: FHG64_07795; purine-nucleoside phosphorylase: deoD.
Step 3: Guanine => Xanthine. Reaction R01676. No gene is listed for this step.
Step 4: Xanthine => Urate. Reaction R02103 (FHG64_05210, FHG64_05205, FHG64_05200), as in step 7 of module M00958.

## Further reactions
* D-Ribose 5-phosphate => 5-Phospho-alpha-D-ribose 1-diphosphate. ATP + D-Ribose 5-phosphate <=> AMP + 5-Phospho-alpha-D-ribose 1-diphosphate (R01049, EC 2.7.6.1). Catalysed by ribose-phosphate pyrophosphokinase: FHG64_08155.
* 1-(5'-Phosphoribosyl)-5-amino-4-imidazolecarboxamide <=> 5-Amino-4-imidazolecarboxyamide. 1-(5'-Phosphoribosyl)-5-amino-4-imidazolecarboxamide + Diphosphate <=> 5-Amino-4-imidazolecarboxyamide + 5-Phospho-alpha-D-ribose 1-diphosphate (R04378, EC 2.4.2.7). Catalysed by adenine phosphoribosyltransferase: FHG64_05030.
* Hypoxanthine => IMP. IMP + Diphosphate <=> Hypoxanthine + 5-Phospho-alpha-D-ribose 1-diphosphate (R01132, EC 2.4.2.8). Catalysed by hypoxanthine phosphoribosyltransferase: FHG64_07235.
* Adenine <=> Deoxyadenosine. Deoxyadenosine + Orthophosphate <=> Adenine + 2-Deoxy-D-ribose 1-phosphate (R02557, EC 2.4.2.1). Catalysed by purine-nucleoside phosphorylase: FHG64_07795; purine-nucleoside phosphorylase: deoD.
* Deoxyadenosine => dAMP. ATP + Deoxyadenosine <=> ADP + dAMP (R02089, EC 2.7.1.76). Catalysed by deoxyadenosine/deoxycytidine kinase: FHG64_05760.
* dAMP <=> dADP. ATP + dAMP <=> ADP + dADP (R01547, EC 2.7.4.3). Catalysed by adenylate kinase: FHG64_07230.
* dAMP <=> Deoxyadenosine. dAMP + H2O <=> Deoxyadenosine + Orthophosphate (R02088, EC 3.1.3.5). Catalysed by 5'-nucleotidase: FHG64_14445; 5'-nucleotidase: FHG64_06015; 5'/3'-nucleotidase: surE.
* Deoxyinosine <=> Hypoxanthine. Deoxyinosine + Orthophosphate <=> Hypoxanthine + 2-Deoxy-D-ribose 1-phosphate (R02748, EC 2.4.2.1). Catalysed by purine-nucleoside phosphorylase: FHG64_07795; purine-nucleoside phosphorylase: deoD.
* AMP <=> Adenine. AMP + Diphosphate <=> Adenine + 5-Phospho-alpha-D-ribose 1-diphosphate (R00190, EC 2.4.2.7). Catalysed by adenine phosphoribosyltransferase: FHG64_05030.
* Adenosine <=> Adenine. Adenosine + Orthophosphate <=> Adenine + alpha-D-Ribose 1-phosphate (R01561, EC 2.4.2.1). Catalysed by purine-nucleoside phosphorylase: FHG64_07795; purine-nucleoside phosphorylase: deoD.
* Xanthine => Xanthosine 5'-phosphate. Xanthosine 5'-phosphate + Diphosphate <=> Xanthine + 5-Phospho-alpha-D-ribose 1-diphosphate (R02142, EC 2.4.2.8). Catalysed by hypoxanthine phosphoribosyltransferase: FHG64_07235.
* Xanthosine 5'-phosphate => Xanthosine. Xanthosine 5'-phosphate + H2O <=> Xanthosine + Orthophosphate (R02719, EC 3.1.3.5). Catalysed by 5'-nucleotidase: FHG64_14445; 5'-nucleotidase: FHG64_06015; 5'/3'-nucleotidase: surE.
* Xanthosine <=> Xanthine. Xanthosine + Orthophosphate <=> Xanthine + alpha-D-Ribose 1-phosphate (R02297, EC 2.4.2.1). Catalysed by purine-nucleoside phosphorylase: FHG64_07795; purine-nucleoside phosphorylase: deoD.
* ATP => 3',5'-Cyclic AMP. ATP <=> 3',5'-Cyclic AMP + Diphosphate (R00089, EC 4.6.1.1). Catalysed by adenylate cyclase: FHG64_03380.
* Guanine => GMP. GMP + Diphosphate <=> Guanine + 5-Phospho-alpha-D-ribose 1-diphosphate (R01229, EC 2.4.2.8). Catalysed by hypoxanthine phosphoribosyltransferase: FHG64_07235.
* dGTP => dGMP. dGTP + H2O <=> dGMP + Diphosphate (R01855, EC 3.6.1.-). Catalysed by XTP/dITP diphosphohydrolase: FHG64_02370.
* dGMP <=> Deoxyguanosine. dGMP + H2O <=> Deoxyguanosine + Orthophosphate (R01968, EC 3.1.3.5). Catalysed by 5'-nucleotidase: FHG64_14445; 5'-nucleotidase: FHG64_06015; 5'/3'-nucleotidase: surE.
* dGMP <=> dGDP. ATP + dGMP <=> ADP + dGDP (R02090, EC 2.7.4.8). Catalysed by guanylate kinase: FHG64_08995.
* N6-Succino-2-amino-2'-deoxyadenylate => dZMP. N6-Succino-2-amino-2'-deoxyadenylate <=> dZMP + Fumarate (R12851, EC 4.3.2.2). Catalysed by adenylosuccinate lyase: purB.
* dZMP => dZDP. dZMP + ATP <=> dZDP + ADP (R12852, EC 2.7.4.8). Catalysed by guanylate kinase: FHG64_08995.
* dZDP => dZTP. dZDP + ATP <=> dZTP + ADP (R12853, EC 2.7.4.6). Catalysed by nucleoside-diphosphate kinase: FHG64_17075.
* Deoxyguanosine <=> Guanine. Deoxyguanosine + Orthophosphate <=> Guanine + 2-Deoxy-D-ribose 1-phosphate (R01969, EC 2.4.2.1). Catalysed by purine-nucleoside phosphorylase: FHG64_07795; purine-nucleoside phosphorylase: deoD.
* dGTP => Deoxyguanosine. dGTP + H2O <=> Deoxyguanosine + Triphosphate (R01856, EC 3.1.5.1). Catalysed by dGTPase: dgt (FHG64_08485).
* GTP => Guanosine 3'-diphosphate 5'-triphosphate. ATP + GTP <=> AMP + Guanosine 3'-diphosphate 5'-triphosphate (R00429, EC 2.7.6.5). Catalysed by GTP diphosphokinase / guanosine-3',5'-bis(diphosphate) 3'-diphosphatase: FHG64_17020.
* Guanosine 3',5'-bis(diphosphate) <=> GDP. Guanosine 3',5'-bis(diphosphate) + H2O <=> GDP + Diphosphate (R00336, EC 3.1.7.2). Catalysed by GTP diphosphokinase / guanosine-3',5'-bis(diphosphate) 3'-diphosphatase: FHG64_17020.
* GTP => 3',5'-Cyclic GMP. GTP <=> 3',5'-Cyclic GMP + Diphosphate (R00434, EC 4.6.1.1). Catalysed by adenylate cyclase: FHG64_03380.
* IDP <=> ITP. ATP + IDP <=> ADP + ITP (R00722, EC 2.7.4.6). Catalysed by nucleoside-diphosphate kinase: FHG64_17075.
* ITP => IMP. ITP + H2O <=> IMP + Diphosphate (R00720, EC 3.6.1.66). Catalysed by XTP/dITP diphosphohydrolase: FHG64_02370.
* alpha-D-Ribose 1-phosphate <=> D-Ribose 5-phosphate (R01057, EC 5.4.2.2). Catalysed by phosphoglucomutase: FHG64_18565.
* XTP => Xanthosine 5'-phosphate. XTP + H2O <=> Xanthosine 5'-phosphate + Diphosphate (R02720, EC 3.6.1.66). Catalysed by XTP/dITP diphosphohydrolase: FHG64_02370.
* dIDP <=> dITP. ATP + dIDP <=> ADP + dITP (R03530, EC 2.7.4.6). Catalysed by nucleoside-diphosphate kinase: FHG64_17075.
* dITP => 2'-Deoxyinosine 5'-phosphate. dITP + H2O <=> 2'-Deoxyinosine 5'-phosphate + Diphosphate (R03531, EC 3.6.1.66). Catalysed by XTP/dITP diphosphohydrolase: FHG64_02370.
* 3'-AMP => Adenosine. 3'-AMP + H2O <=> Adenosine + Orthophosphate (R01562, EC 3.1.3.6). Catalysed by 5'/3'-nucleotidase: surE.
* Guanosine 3'-phosphate => Guanosine. Guanosine 3'-phosphate + H2O <=> Guanosine + Orthophosphate (R02148, EC 3.1.3.6). Catalysed by 5'/3'-nucleotidase: surE.

## Modules complete in this genome
* De novo purine biosynthesis, PRPP + glutamine => IMP (M00048)
* Adenine ribonucleotide biosynthesis, IMP => ADP,ATP (M00049)
* Guanine ribonucleotide biosynthesis, IMP => GDP,GTP (M00050)
* Deoxyribonucleotide biosynthesis, ADP/GDP/CDP/UDP => dATP/dGTP/dCTP/dUTP (M00053)
* PRPP biosynthesis, ribose-5P => PRPP (M00005)
